DYT1 targets
Arabidopsis thaliana, PlantRegMap

Transcription factor gene: AT4G21330

Targets with a motif in open or footprinted chromatin (243):
CMT2, NFXL2, AT1G66500, AT3G25573, AT3G15860, AT3G28220, MAMI, AT4G35750, AT3G61750, CLE13, WRKY15, LBD41, AT5G49440, EDA8, AT5G07760, KIN2, AT1G75360, FPS2, AT5G06570, AT1G73970, SRFR1, NF-YC2, SS2, AT2G15170, AT2G45610,
CSR1, AT3G16010, AT4G36640, BGAL8, AT4G38930, AT3G19560, AT3G51000, EMB1135, AT5G20120, FRD3, BGAL16, AT1G79720, AT4G17200, SR34b, AT4G18520, AT1G66530, AT3G59650, WNK6, SERAT1;1, AT5G41110, AT3G22700, AT5G08340, AT3G53670, LON4, AT2G47350,
AT1G32710, CM3, MIPS2, AT1G73170, AT1G56165, BIP3, AT2G31335, MIR168a, AT3G54410, ABI5, BIM2, MFP1, AT4G18530, AT1G64020, BAM7, ABC4, AT3G15534, E1 ALPHA, KIN1, AT2G31010, CRF3, AT1G77580, OLEO3, AT5G07870, SEX4,
AT4G14315, AT2G42730, SIP1A, AT4G01245, APO3, GATA1, CYN, AT5G63180, AT5G01070, PUT5, PSB27, EMB1793, EDA12, AT3G19790, GBF3, TNO1, AT2G19380, HSP17.4, PLA2-ALPHA, AT3G46920, CRD1, AT1G80530, ACR1, AT3G01190, AT5G26600,
GLYI8, ACS12, NTT1, AT1G66510, AT1G19110, MAX2, AT4G14310, EMB2758, scpl29, AT4G30900, UBP24, AT1G52430, SPD1, AT2G42640, CLS, AT3G19800, SD3, AT3G53668, AT1G19210, AT1G22460, AT2G46535, AT1G20490, RPL16A, PAT2, LCR32,
AT1G28350, AT1G07128, BIOF, AT4G02425, AT5G16800, CIPK12, AT3G14067, NAC053, AT4G14020, MAPR4, AT2G47010, HMGB1, AT3G63050, AT4G31290, AT1G56690, AT2G18876, CEF, AT3G01185, AT1G22180, AT5G11325, ERF1-2, AT5G37340, AT4G00030, EMB1687, AT5G10950,
AT2G38905, AT5G09620, ATBET12, AT4G11570, AT1G01570, UMAMIT6, AT4G30650, TPL, MHX, AT4G32920, AT4G00870, AT3G62110, SWEET2, AT2G24130, UGT73B1, AT5G17650, CAS1, NAI1, AT2G33847, AT3G03150, AT1G76065, AT1G10410, AT3G49796, AT4G38140, AT5G20700,
ALDH7B4, AT4G32272, AT4G14695, AT1G07080, AT1G36622, AT4G01270, AFP3, AT3G49550, HBT, AT5G12980, AT5G63380, DAD2, GRX480, MEE4, BEL10, PHB7, UNE2, AT5G66780, AT3G45230, SPL1, AT4G25620, ZW9, SR34, TRP1, SRT2,
AT5G04610, TRI, AT4G05470, AT4G16650, AT5G16210, AT5G61940, CAM4, AT4G25690, SCN1, AT5G14011, AT4G25692, AT5G37350, AT4G17830, AT4G19010, AT3G03160, ACBP2, REV7, GSTU18, MS1, AT1G77420, RIP3, AT1G70950, AT5G63120, AT3G03210, VSR3,
MLO2, AT2G22241, AT1G70280, AT1G06148, AT3G55485, PUM2, AT1G55820, AT4G19160, ABCG30, AT1G54110, AT1G16570, LpxA, AT1G71015, AT3G25400, AT4G19460, AT1G05805, AT5G19060, AT3G11110
